Pathway: Styrene degradation - Pandoraea sp. NE5
KEGG pathway pann00643
Organism: Pandoraea sp. NE5 (Prokaryotes > Bacteria > Betaproteobacteria > Pandoraea)
Projected from a reference pathway through KEGG orthologs, so not all of it need apply to this organism.
Class: Metabolism > Xenobiotics biodegradation and metabolism

## Reactions
* Homogentisate => 4-Maleylacetoacetate. Homogentisate + Oxygen <=> 4-Maleylacetoacetate (R02519, EC 1.13.11.5). Catalysed by homogentisate 1,2-dioxygenase: hmgA (PanNE5_35200).
* 4-Maleylacetoacetate <=> 4-Fumarylacetoacetate (R03181, EC 5.2.1.2). Catalysed by maleylacetoacetate isomerase: PanNE5_07710, PanNE5_08670.
* 4-Fumarylacetoacetate => Fumarate + Acetoacetate. Acetoacetate + Fumarate <=> 4-Fumarylacetoacetate + H2O (R01364, EC 3.7.1.2). Catalysed by fumarylacetoacetase: fahA (PanNE5_35210); fumarylacetoacetate (FAA) hydrolase: PanNE5_09600.
* Acrylamide => Acrylic acid. Acrylic acid + Ammonia <=> Acrylamide + H2O (R05551, EC 3.5.1.4). Catalysed by amidase: amiE (PanNE5_12430), PanNE5_15770, PanNE5_27280.
* 2-Phenylacetamide => Phenylacetic acid. 2-Phenylacetamide + H2O <=> Phenylacetic acid + Ammonia (R02540, EC 3.5.1.4). Catalysed by amidase: amiE, PanNE5_15770, PanNE5_27280.
